MapMan bin: Multi-process regulation > circadian clock system > evening element regulation > Evening Complex (EC) > component LUX
Species: Oryza alta
Database: MapMan bin assignment (PLAZA 5.0)
Identifier: 27.1.6.3.1
Parent bin: Multi-process regulation > circadian clock system > evening element regulation > Evening Complex (EC)

Genes assigned to this bin (2):
- GWHGAZTO007157
- GWHGAZTO059465
